IAA biosynthesis VI (via indole-3-acetamide)

Organism: Secale cereale
Source: Plant Reactome R-SCR-1119388; GO: obsolete indoleacetic acid biosynthetic process via tryptophan (GO:0009848)

Inferred computationally, by protein orthology, from the curated rice pathway; names of forms and residue numbers follow that pathway's proteins.

Part of: Hormone signaling, transport, and metabolism

Steps:

1. indole acetamide hydrolase/amidase
indole-3-acetamide + H2O -> IAA + NH3
Compartment: cytosol
Catalyst: SECCE2Rv1G0142410, amidase activity (EC 3.5.1.4)
Where:
  IAA = indole-3-acetic acid

Participating genes (1): SECCE2Rv1G0142410